# Mismatch repair - Myotis myotis (greater mouse-eared bat)
KEGG pathway mmyo03430
Organism: Myotis myotis (greater mouse-eared bat) (Eukaryotes > Animals > Mammals > Chiroptera)
Genes are placed on KEGG's reference pathway by orthology. The organism may not use every step.
Class: Genetic Information Processing > Replication and repair

DNA mismatch repair (MMR) is a highly conserved biological pathway that plays a key role in maintaining genomic stability. MMR corrects DNA mismatches generated during DNA replication, thereby preventing mutations from becoming permanent in dividing cells. MMR also suppresses homologous recombination and was recently shown to play a role in DNA damage signaling. Defects in MMR are associated with genome-wide instability, predisposition to certain types of cancer including HNPCC, resistance to certain chemotherapeutic agents, and abnormalities in meiosis and sterility in mammalian systems. The Escherichia coli MMR pathway has been extensively studied and is well characterized. In E. coli, the mismatch-activated MutS-MutL-ATP complex licenses MutH to incise the nearest unmethylated GATC sequence. UvrD and an exonuclease generate a gap. This gap is filled by pol III and DNA ligase. The GATC sites are then methylated by Dam. Several human MMR proteins have been identified based on their homology to E. coli MMR proteins. These include human homologs of MutS and MutL. Although E. coli MutS and MutL proteins are homodimers, human MutS and MutL homologs are heterodimers. The role of hemimethylated dGATC sites as a signal for strand discrimination is not conserved from E. coli to human. Human MMR is presumed to be nick-directed in vivo, and is thought to discriminate daughter and template strands using a strand-specific nick.

Genes:
- POLD1 (118655399): DNA polymerase delta catalytic subunit isoform X1 [K02327; EC 2.7.7.7]
- POLD2 (118665861): DNA polymerase delta subunit 2 [K02328]
- SSBP1 (118666331): single-strand DNA-binding protein [K03111]
- 118675120: single-strand DNA-binding protein [K03111]
- POLD3 (118664643): DNA polymerase delta subunit 3 [K03504]
- POLD4 (118665225): DNA polymerase delta subunit 4 [K03505]
- PCNA (118663130): proliferating cell nuclear antigen [K04802]
- RPA1 (118671914): replication protein A 70 kDa DNA-binding subunit isoform X1 [K07466]
- MLH1 (118668289): DNA mismatch repair protein Mlh1 [K08734]
- MSH2 (118669023): DNA mismatch repair protein Msh2 isoform X1 [K08735]
- MSH3 (118656209): DNA mismatch repair protein Msh3 [K08736]
- MSH6 (118669020): DNA mismatch repair protein Msh6 isoform X1 [K08737]
- MLH3 (118658153): DNA mismatch repair protein MLH3 [K08739]
- 118668906: replication factor A2 [K10739]
- RPA2 (118677124): replication factor A2 [K10739]
- 118656631: replication factor A3 [K10740]
- RPA3 (118666185): replication factor A3 [K10740]
- RPA4 (118654107): replication factor A4 [K10741]
- EXO1 (118678906): exonuclease 1 [K10746; EC 3.1.-.-]
- LIG1 (118657497): DNA ligase 1 isoform X1 [K10747; EC 6.5.1.1, 6.5.1.6, 6.5.1.7]
- RFC1 (118667694): replication factor C subunit 1 [K10754]
- RFC2 (118656198): replication factor C subunit 2 isoform X1 [K10755]
- RFC4 (118675293): replication factor C subunit 4 [K10755]
- RFC3 (118651304): replication factor C subunit 3 isoform X1 [K10756]
- RFC5 (118678119): replication factor C subunit 5 isoform X1 [K10756]
- PMS2 (118658078): DNA mismatch repair protein PMS2 [K10858]
